# Protein biosynthesis > ribosome biogenesis > large ribosomal subunit (LSU) > LSU proteome > component RPL23a

Organism: Lonicera japonica
Source: MapMan bin assignment (PLAZA 5.0)

Genes assigned to this bin (3):
- Lj3C972T7
- Lj8P604T19
- Lj1C932T5

Identifier: 17.1.2.1.24
Parent bin: Protein biosynthesis > ribosome biogenesis > large ribosomal subunit (LSU) > LSU proteome
